# Rrp1
Organism: Mus musculus (translated from human by orthology)
Identifier: P56183
Protein name: Ribosomal RNA processing protein 1 homolog A

Regulation collected from pathway and interaction resources:
- Myc (Myc proto-oncogene protein) activates Rrp1 [SPIKE; PMID 17093053]
- Hif1a (Hypoxia-inducible factor 1-alpha) regulates transcription of Rrp1 [HTRIdb; PMID 19828020]